# Pentose phosphate pathway - Litorilituus sediminis
KEGG pathway lsd00030
Organism: Litorilituus sediminis (Prokaryotes > Bacteria > other Gammaproteobacteria > Litorilituus)
The steps and any description are KEGG's general ones. This genome's genes are matched to them by orthology.
Only part of this genome's gene assignments is listed here.
Class: Metabolism > Carbohydrate metabolism

[Pentose phosphate pathway (Pentose phosphate cycle) (module M00004, complete in this genome)]
Step 1: beta-D-Glucose 6-phosphate => D-Glucono-1,5-lactone 6-phosphate. beta-D-Glucose 6-phosphate + NADP+ <=> D-Glucono-1,5-lactone 6-phosphate + NADPH + H+ (R02736, EC 1.1.1.363, 1.1.1.49). Catalysed by glucose-6-phosphate 1-dehydrogenase: zwf (EMK97_01585). Alternatively: beta-D-Glucose 6-phosphate + NAD+ <=> D-Glucono-1,5-lactone 6-phosphate + NADH + H+ (R10907, EC 1.1.1.363). Catalysed by glucose-6-phosphate 1-dehydrogenase: zwf.
Step 2: D-Glucono-1,5-lactone 6-phosphate => 6-Phospho-D-gluconate. D-Glucono-1,5-lactone 6-phosphate + H2O <=> 6-Phospho-D-gluconate (R02035, EC 3.1.1.31). Catalysed by 6-phosphogluconolactonase: pgl (EMK97_01590).
Step 3: 6-Phospho-D-gluconate => D-Ribulose 5-phosphate. 6-Phospho-D-gluconate + NADP+ <=> D-Ribulose 5-phosphate + CO2 + NADPH + H+ (R01528, EC 1.1.1.44). Catalysed by 6-phosphogluconate dehydrogenase: gndA (EMK97_01925). Alternatively: 6-Phospho-D-gluconate + NAD+ <=> D-Ribulose 5-phosphate + CO2 + NADH + H+ (R10221, EC 1.1.1.343). Catalysed by 6-phosphogluconate dehydrogenase: gndA.
Step 4: D-Ribulose 5-phosphate <=> D-Xylulose 5-phosphate (R01529, EC 5.1.3.1). Catalysed by ribulose-phosphate 3-epimerase: EMK97_09105.
Step 5: From the product of step 3: D-Ribulose 5-phosphate <=> D-Ribose 5-phosphate. D-Ribose 5-phosphate <=> D-Ribulose 5-phosphate (R01056, EC 5.3.1.6). Catalysed by ribose 5-phosphate isomerase A: rpiA (EMK97_05235).
Step 6: D-Ribose 5-phosphate + D-Xylulose 5-phosphate <=> Sedoheptulose 7-phosphate + D-Glyceraldehyde 3-phosphate. Sedoheptulose 7-phosphate + D-Glyceraldehyde 3-phosphate <=> D-Ribose 5-phosphate + D-Xylulose 5-phosphate (R01641, EC 2.2.1.1). Catalysed by transketolase: tkt (EMK97_05735).
Step 7: Sedoheptulose 7-phosphate + D-Glyceraldehyde 3-phosphate <=> D-Erythrose 4-phosphate + D-Fructose 6-phosphate (R08575, EC 2.2.1.2). Catalysed by transaldolase: tal (EMK97_15945).
Step 8: D-Erythrose 4-phosphate + D-Xylulose 5-phosphate <=> D-Fructose 6-phosphate + D-Glyceraldehyde 3-phosphate. D-Fructose 6-phosphate + D-Glyceraldehyde 3-phosphate <=> D-Erythrose 4-phosphate + D-Xylulose 5-phosphate (R01067, EC 2.2.1.1). Catalysed by transketolase: tkt.
Step 9: D-Fructose 6-phosphate <=> alpha-D-Glucose 6-phosphate. alpha-D-Glucose 6-phosphate <=> D-Fructose 6-phosphate (R13199, EC 5.3.1.9). Catalysed by glucose-6-phosphate isomerase: EMK97_05880, EMK97_07170.
Step 10: alpha-D-Glucose 6-phosphate <=> beta-D-Glucose 6-phosphate (R02739, EC 5.3.1.9). Catalysed by glucose-6-phosphate isomerase: EMK97_05880, EMK97_07170.

[Entner-Doudoroff pathway, glucose-6P => glyceraldehyde-3P + pyruvate (module M00008, complete in this genome)]
Step 1: beta-D-Glucose 6-phosphate => D-Glucono-1,5-lactone 6-phosphate. Reaction R02736 (zwf), as in step 1 of module M00004.
Step 2: D-Glucono-1,5-lactone 6-phosphate => 6-Phospho-D-gluconate. Reaction R02035 (pgl), as in step 2 of module M00004.
Step 3: 6-Phospho-D-gluconate => 2-Dehydro-3-deoxy-6-phospho-D-gluconate. 6-Phospho-D-gluconate <=> 2-Dehydro-3-deoxy-6-phospho-D-gluconate + H2O (R02036, EC 4.2.1.12). Catalysed by phosphogluconate dehydratase: EMK97_01595.
Step 4: 2-Dehydro-3-deoxy-6-phospho-D-gluconate <=> D-Glyceraldehyde 3-phosphate + Pyruvate (R05605, EC 4.1.2.14). Catalysed by 2-dehydro-3-deoxyphosphogluconate aldolase / (4S)-4-hydroxy-2-oxoglutarate aldolase: EMK97_01600.

[Formaldehyde assimilation, ribulose monophosphate pathway (module M00345, partly present)]
Step 1: D-Ribulose 5-phosphate + Formaldehyde <=> D-arabino-Hex-3-ulose 6-phosphate. Reaction R05338.
Step 2: D-arabino-Hex-3-ulose 6-phosphate <=> D-Fructose 6-phosphate. Reaction R05339.
Step 3: D-Fructose 6-phosphate => D-Fructose 1,6-bisphosphate. ATP + D-Fructose 6-phosphate <=> ADP + D-Fructose 1,6-bisphosphate (R00756, EC 2.7.1.11). Catalysed by 6-phosphofructokinase 1: EMK97_15530.
Step 4: D-Fructose 1,6-bisphosphate <=> D-Glyceraldehyde 3-phosphate. D-Fructose 1,6-bisphosphate <=> Glycerone phosphate + D-Glyceraldehyde 3-phosphate (R01068, EC 4.1.2.13). Catalysed by fructose-bisphosphate aldolase, class II: EMK97_05750.

[Further reactions]
D-Ribose 5-phosphate <=> 5-Phospho-alpha-D-ribose 1-diphosphate. ATP + D-Ribose 5-phosphate <=> AMP + 5-Phospho-alpha-D-ribose 1-diphosphate (R01049, EC 2.7.6.1). Catalysed by ribose-phosphate pyrophosphokinase: prs (EMK97_03550), EMK97_18470.
D-Fructose 1,6-bisphosphate => D-Fructose 6-phosphate. D-Fructose 1,6-bisphosphate + H2O <=> D-Fructose 6-phosphate + Orthophosphate (R00762, EC 3.1.3.11). Catalysed by fructose-1,6-bisphosphatase I: EMK97_09530.
alpha-D-Glucose 6-phosphate <=> beta-D-Fructose 6-phosphate (R02740, EC 5.3.1.9). Catalysed by glucose-6-phosphate isomerase: EMK97_05880, EMK97_07170.
D-Gluconic acid => 2-Keto-D-gluconic acid. D-Gluconic acid + FAD <=> 2-Keto-D-gluconic acid + FADH2 (R01741, EC 1.1.99.3). Catalysed by gluconate 2-dehydrogenase gamma chain: EMK97_10830.
alpha-D-Ribose 1-phosphate <=> D-Ribose 5-phosphate (R01057, EC 5.4.2.2, 5.4.2.7). Catalysed by phosphoglucomutase: EMK97_04995; phosphopentomutase: EMK97_04275.
2-Deoxy-D-ribose 1-phosphate <=> 2-Deoxy-D-ribose 5-phosphate (R02749, EC 5.4.2.7). Catalysed by phosphopentomutase: EMK97_04275.
2-Deoxy-D-ribose 5-phosphate <=> D-Glyceraldehyde 3-phosphate. 2-Deoxy-D-ribose 5-phosphate <=> D-Glyceraldehyde 3-phosphate + Acetaldehyde (R01066, EC 4.1.2.4). Catalysed by deoxyribose-phosphate aldolase: EMK97_04290.

[Modules complete in this genome]
Pentose phosphate pathway (Pentose phosphate cycle) (M00004)
PRPP biosynthesis, ribose-5P => PRPP (M00005)
Pentose phosphate pathway, oxidative phase, glucose-6P => ribulose-5P (M00006)
Pentose phosphate pathway, non-oxidative phase, fructose-6P => ribose-5P (M00007)
Entner-Doudoroff pathway, glucose-6P => glyceraldehyde-3P + pyruvate (M00008)
